L-valine biosynthesis in Lancefieldella parvula DSM 20469

Class: Amino-acid biosynthesis. Proteins placed by automatic annotation (unreviewed entries).

Sub-pathway: L-valine from pyruvate
Step 4 of 4: branched-chain-amino-acid transaminase (EC 2.6.1.42). Genes: Apar_1071 (C8W7Q8)
  L-valine + 2-oxoglutarate = 3-methyl-2-oxobutanoate + L-glutamate [RHEA:24813]
  L-leucine + 2-oxoglutarate = 4-methyl-2-oxopentanoate + L-glutamate [RHEA:18321]
  L-isoleucine + 2-oxoglutarate = (S)-3-methyl-2-oxopentanoate + L-glutamate [RHEA:24801]
